EMBL GEMs Acidithrix ferrooxidans Py F3: Lipids
Organism: Acidithrix ferrooxidans Py F3
5 reactions and 3 genes.
The model file names no subsystems; reactions are grouped by the subsystem or pathway that their identifiers have in BiGG, VMH, KEGG or MetaCyc, so a group may be only a fragment of its pathway.

- Acetyl-CoA + Decanoyl CoA <-> 3-Oxododecanoyl-CoA + CoA in the cytosol. Acetyl CoA C acyltransferase  decanoyl CoA (EC 2.3.1.16), encoded by WP_052605353.1.
- Acetyl-CoA + Dodecanoyl CoA n C120CoA <-> 3-Oxotetradecanoyl-CoA + CoA in the cytosol. Acetyl CoA C acyltransferase  dodecanoyl CoA, encoded by WP_052605353.1.
- O2 + 2 2-Methylbutanoyl-CoA -> 2 H2O + 2 Trans-2-Methylbut-2-enoyl-CoA in the cytosol. Acyl CoA dehydrogenase  2 methylbutnoyl CoA (EC 1.3.99.2), encoded by WP_052604572.1.
- NAD+ + Decanoyl CoA <-> Trans-Dec-2-enoyl-CoA + H+ + NADH in the cytosol. Acyl CoA dehydrogenase  decanoyl CoA (EC 1.1.1, 1.3.99.3), encoded by WP_082058465.1.
- NAD+ + Dodecanoyl CoA n C120CoA <-> H+ + NADH + Trans Dodec 2 enoyl CoA in the cytosol. Acyl CoA dehydrogenase  dodecanoyl CoA, encoded by WP_082058465.1.

Genes: WP_052605353.1, WP_052604572.1, WP_082058465.1